# Cysteine and methionine metabolism - Acinetobacter towneri
KEGG pathway atg00270
Organism: Acinetobacter towneri (Prokaryotes > Bacteria > other Gammaproteobacteria > Acinetobacter)
Projected from a reference pathway through KEGG orthologs, so not all of it need apply to this organism.
Class: Metabolism > Amino acid metabolism

Cysteine biosynthesis, serine => cysteine (module M00021, complete in this genome):
(1) L-Serine <=> O-Acetyl-L-serine. L-Serine + Acetyl-CoA <=> O-Acetyl-L-serine + CoA (R00586, EC 2.3.1.30). Catalysed by serine O-acetyltransferase: cysE (J4G44_09905).
(2) O-Acetyl-L-serine + Hydrogen sulfide => L-Cysteine. O-Acetyl-L-serine + Hydrogen sulfide <=> L-Cysteine + Acetate (R00897, EC 2.5.1.47). Catalysed by cysteine synthase: cysK (J4G44_08965).

Methionine biosynthesis, aspartate => homoserine => methionine (module M00017, partly present):
(1) L-Aspartate => 4-Phospho-L-aspartate. ATP + L-Aspartate <=> ADP + 4-Phospho-L-aspartate (R00480, EC 2.7.2.4). Catalysed by aspartate kinase: J4G44_07285.
(2) 4-Phospho-L-aspartate => L-Aspartate 4-semialdehyde. L-Aspartate 4-semialdehyde + Orthophosphate + NADP+ <=> 4-Phospho-L-aspartate + NADPH + H+ (R02291, EC 1.2.1.11). Catalysed by aspartate-semialdehyde dehydrogenase: asd (J4G44_04570).
(3) L-Aspartate 4-semialdehyde <=> L-Homoserine. L-Homoserine + NAD+ <=> L-Aspartate 4-semialdehyde + NADH + H+ (R01773, EC 1.1.1.3). Catalysed by homoserine dehydrogenase: J4G44_03560. Alternatively: L-Homoserine + NADP+ <=> L-Aspartate 4-semialdehyde + NADPH + H+ (R01775, EC 1.1.1.3). Catalysed by homoserine dehydrogenase: J4G44_03560.
(4) L-Homoserine <=> O-Succinyl-L-homoserine. Succinyl-CoA + L-Homoserine <=> CoA + O-Succinyl-L-homoserine (R01777, EC 2.3.1.46). Catalysed by homoserine O-acetyltransferase/O-succinyltransferase: J4G44_00660.
(5) O-Succinyl-L-homoserine => L-Cystathionine. Reaction R03260. No gene is listed for this step.
(6) From the product of step 3: L-Homoserine => O-Phospho-L-homoserine. Reaction R01771. No gene is listed for this step.
(7) O-Phospho-L-homoserine => L-Cystathionine. Reaction R13363. No gene is listed for this step.
(8) L-Cystathionine => L-Homocysteine. L-Cystathionine + H2O <=> L-Homocysteine + Ammonia + Pyruvate (R01286, EC 4.4.1.13). Catalysed by cysteine-S-conjugate beta-lyase: J4G44_00985.
(9) L-Homocysteine => L-Methionine. 5-Methyltetrahydrofolate + L-Homocysteine <=> Tetrahydrofolate + L-Methionine (R00946, EC 2.1.1.13). Catalysed by 5-methyltetrahydrofolate--homocysteine methyltransferase: metH (J4G44_06185). Alternatively: 5-Methyltetrahydropteroyltri-L-glutamate + L-Homocysteine <=> Tetrahydropteroyltri-L-glutamate + L-Methionine (R04405, EC 2.1.1.14). Catalysed by 5-methyltetrahydropteroyltriglutamate--homocysteine methyltransferase: J4G44_11040.

Methionine degradation (module M00035, partly present):
(1) L-Methionine => S-Adenosyl-L-methionine. Orthophosphate + Diphosphate + S-Adenosyl-L-methionine <=> ATP + L-Methionine + H2O (R00177, EC 2.5.1.6). Catalysed by S-adenosylmethionine synthetase: J4G44_07805.
(2) S-Adenosyl-L-methionine => S-Adenosyl-L-homocysteine. S-Adenosyl-L-methionine + DNA cytosine <=> S-Adenosyl-L-homocysteine + 5-Methylcytosine in DNA (R04858, EC 2.1.1.37). Catalysed by DNA (cytosine-5)-methyltransferase 1: dcm (J4G44_00590), J4G44_01155, J4G44_13330.
(3) S-Adenosyl-L-homocysteine => L-Homocysteine. S-Adenosyl-L-homocysteine + H2O <=> Adenosine + L-Homocysteine (R00192, EC 3.13.2.1). Catalysed by adenosylhomocysteinase: J4G44_10780.
(4) L-Serine + L-Homocysteine => L-Cystathionine. Reaction R01290. No gene is listed for this step.

Further reactions:
5'-Methylthioadenosine => 5-Methylthio-D-ribose. 5'-Methylthioadenosine + H2O <=> Adenine + 5-Methylthio-D-ribose (R01401, EC 3.2.2.9). Catalysed by adenosylhomocysteine nucleosidase: J4G44_02385.
5'-Methylthioadenosine => S-Methyl-5-thio-D-ribose 1-phosphate. 5'-Methylthioadenosine + Orthophosphate <=> Adenine + S-Methyl-5-thio-D-ribose 1-phosphate (R01402, EC 2.4.2.28). Catalysed by purine-nucleoside/S-methyl-5'-thioadenosine phosphorylase / adenosine deaminase: pgeF (J4G44_05830).
S-Adenosyl-L-homocysteine => S-Ribosyl-L-homocysteine. S-Adenosyl-L-homocysteine + H2O <=> S-Ribosyl-L-homocysteine + Adenine (R00194, EC 3.2.2.9). Catalysed by adenosylhomocysteine nucleosidase: J4G44_02385.
Methanethiol => L-Methionine. O-Acetyl-L-homoserine + Methanethiol <=> L-Methionine + Acetate (R00651, EC 2.5.1.49). Catalysed by O-acetylhomoserine (thiol)-lyase: J4G44_01555.
L-Homoserine => O-Acetyl-L-homoserine. Acetyl-CoA + L-Homoserine <=> CoA + O-Acetyl-L-homoserine (R01776, EC 2.3.1.31). Catalysed by homoserine O-acetyltransferase/O-succinyltransferase: J4G44_00660.
O-Acetyl-L-homoserine => L-Homocysteine. O-Acetyl-L-homoserine + Hydrogen sulfide <=> L-Homocysteine + Acetate (R01287, EC 2.5.1.49). Catalysed by O-acetylhomoserine (thiol)-lyase: J4G44_01555.
O-Acetyl-L-homoserine => L-Homocysteine. O-Acetyl-L-homoserine + Thiosulfate + Thioredoxin + H+ <=> L-Homocysteine + Sulfite + Thioredoxin disulfide + Acetate (R02026). Catalysed by O-acetylhomoserine (thiol)-lyase: J4G44_01555.
2-Oxobutanoate <=> (S)-2-Aminobutanoate. (S)-2-Aminobutanoate + 2-Oxoglutarate <=> 2-Oxobutanoate + L-Glutamate (R10991, EC 2.6.1.42). Catalysed by branched-chain amino acid aminotransferase: J4G44_00105.
(S)-2-Aminobutanoate => gamma-L-Glutamyl-L-2-aminobutyrate. ATP + L-Glutamate + (S)-2-Aminobutanoate <=> ADP + Orthophosphate + gamma-L-Glutamyl-L-2-aminobutyrate (R10993, EC 6.3.2.2). Catalysed by glutamate---cysteine ligase: J4G44_02080.
gamma-L-Glutamyl-L-2-aminobutyrate => Ophthalmate. ATP + gamma-L-Glutamyl-L-2-aminobutyrate + Glycine <=> ADP + Orthophosphate + Ophthalmate (R10994, EC 6.3.2.3). Catalysed by glutathione synthase: gshB (J4G44_01945).
O-Succinyl-L-homoserine => L-Homocysteine. O-Succinyl-L-homoserine + Hydrogen sulfide <=> L-Homocysteine + Succinate (R01288, EC 2.5.1.-). Catalysed by O-succinylhomoserine sulfhydrylase: J4G44_08460.
L-Cysteine <=> Pyruvate. L-Cysteine + H2O <=> Hydrogen sulfide + Pyruvate + Ammonia (R00782, EC 4.4.1.13). Catalysed by cysteine-S-conjugate beta-lyase: J4G44_00985.
3-Sulfino-L-alanine => 3-Sulfinylpyruvate. 3-Sulfino-L-alanine + 2-Oxoglutarate <=> 3-Sulfinylpyruvate + L-Glutamate (R02619, EC 2.6.1.1). Catalysed by aspartate aminotransferase: J4G44_06985.
Mercaptopyruvate => Pyruvate. Mercaptopyruvate + Thioredoxin <=> Hydrogen sulfide + Pyruvate + Thioredoxin disulfide (R03105, EC 2.8.1.2). Catalysed by thiosulfate/3-mercaptopyruvate sulfurtransferase: J4G44_02135.
L-Cysteine <=> Mercaptopyruvate. L-Cysteine + 2-Oxoglutarate <=> Mercaptopyruvate + Glutamate (R00896, EC 2.6.1.1). Catalysed by aspartate aminotransferase: J4G44_06985.
L-Cysteate <=> 3-Sulfopyruvate. L-Cysteate + 2-Oxoglutarate <=> 3-Sulfopyruvate + L-Glutamate (R02433, EC 2.6.1.1). Catalysed by aspartate aminotransferase: J4G44_06985.
L-Cystine => Thiocysteine. L-Cystine + H2O <=> Pyruvate + Ammonia + Thiocysteine (R02408, EC 4.4.1.13). Catalysed by cysteine-S-conjugate beta-lyase: J4G44_00985.
O-Phospho-L-serine <=> 3-Phosphonooxypyruvate. O-Phospho-L-serine + 2-Oxoglutarate <=> 3-Phosphonooxypyruvate + L-Glutamate (R04173, EC 2.6.1.52). Catalysed by phosphoserine aminotransferase: serC (J4G44_06625).
3-Phosphonooxypyruvate <=> 3-Phospho-D-glycerate. 3-Phospho-D-glycerate + NAD+ <=> 3-Phosphonooxypyruvate + NADH + H+ (R01513, EC 1.1.1.95). Catalysed by D-3-phosphoglycerate dehydrogenase / 2-oxoglutarate reductase: serA (J4G44_01260).
O-Phospho-L-serine => L-Cysteine. O-Phospho-L-serine + Hydrogen sulfide <=> L-Cysteine + Orthophosphate (R07274, EC 2.5.1.47). Catalysed by cysteine synthase: cysK.
1-Aminocyclopropane-1-carboxylate => 2-Oxobutanoate. 1-Aminocyclopropane-1-carboxylate + H2O <=> 2-Oxobutanoate + Ammonia (R00997, EC 3.5.99.7). Catalysed by 1-aminocyclopropane-1-carboxylate deaminase: J4G44_11565.
O-Acetyl-L-serine => S-Sulfo-L-cysteine. O-Acetyl-L-serine + Thiosulfate <=> S-Sulfo-L-cysteine + Acetate (R03132, EC 2.5.1.144). Catalysed by S-sulfo-L-cysteine synthase (O-acetyl-L-serine-dependent): cysM (J4G44_00445).
(2R)-3-Sulfolactate <=> 3-Sulfopyruvate. (2R)-3-Sulfolactate + NAD+ <=> 3-Sulfopyruvate + NADH + H+ (R07136, EC 1.1.1.37). Catalysed by malate dehydrogenase: J4G44_04755.

Modules complete in this genome:
Cysteine biosynthesis, serine => cysteine (M00021)
